Naphthalene degradation - Pseudomonas sediminis
KEGG pathway psej00626
Organism: Pseudomonas sediminis (Prokaryotes > Bacteria > other Gammaproteobacteria > Pseudomonas)
The steps and any description are KEGG's general ones. This genome's genes are matched to them by orthology.
Class: Metabolism > Xenobiotics biodegradation and metabolism

## Reactions
- 1-Hydroxymethylnaphthalene => 1-Naphthaldehyde. 1-Hydroxymethylnaphthalene + NAD+ <=> 1-Naphthaldehyde + NADH + H+ (R06917, EC 1.1.1.1). Catalysed by S-(hydroxymethyl)glutathione dehydrogenase / alcohol dehydrogenase: HNQ25_09535; alcohol dehydrogenase, propanol-preferring: adhP (HNQ25_00970).
- (2-Naphthyl)methanol => 2-Naphthaldehyde. (2-Naphthyl)methanol + NAD+ <=> 2-Naphthaldehyde + NADH + H+ (R06927, EC 1.1.1.1). Catalysed by S-(hydroxymethyl)glutathione dehydrogenase / alcohol dehydrogenase: HNQ25_09535; alcohol dehydrogenase, propanol-preferring: adhP.
